# Lysine degradation - Amycolatopsis thermalba
KEGG pathway athm00310
Organism: Amycolatopsis thermalba (Prokaryotes > Bacteria > Actinomycetota > Amycolatopsis)
Genes are placed on KEGG's reference pathway by orthology. The organism may not use every step.
Only part of this genome's gene assignments is listed here.
Class: Metabolism > Amino acid metabolism

Reactions:
5-Aminopentanoate <=> 5-Oxopentanoate. 5-Aminopentanoate + 2-Oxoglutarate <=> 5-Oxopentanoate + L-Glutamate (R02274, EC 2.6.1.48). Catalysed by 4-aminobutyrate aminotransferase / (S)-3-amino-2-methylpropionate transaminase / 5-aminovalerate transaminase: gabT (L1857_17020).
(S)-2-Hydroxyglutarate => 2-Oxoglutarate. (S)-2-Hydroxyglutarate + Quinone <=> 2-Oxoglutarate + Hydroquinone (R12217, EC 1.1.5.13). Catalysed by (S)-2-hydroxyglutarate dehydrogenase: lhgO (L1857_03500).
Glutaryl-CoA => Crotonoyl-CoA. Glutaryl-CoA + Electron-transferring flavoprotein <=> Crotonoyl-CoA + Reduced electron-transferring flavoprotein + CO2 (R02488, EC 1.3.8.6). Catalysed by glutaryl-CoA dehydrogenase: L1857_11490.
Crotonoyl-CoA => (S)-3-Hydroxybutanoyl-CoA. (S)-3-Hydroxybutanoyl-CoA <=> Crotonoyl-CoA + H2O (R03026, EC 4.2.1.17). Catalysed by 3-hydroxyacyl-CoA dehydrogenase / enoyl-CoA hydratase / 3-hydroxybutyryl-CoA epimerase: L1857_31510.
(S)-3-Hydroxybutanoyl-CoA <=> Acetoacetyl-CoA. (S)-3-Hydroxybutanoyl-CoA + NAD+ <=> Acetoacetyl-CoA + NADH + H+ (R01975, EC 1.1.1.35). Catalysed by 3-hydroxyacyl-CoA dehydrogenase / enoyl-CoA hydratase / 3-hydroxybutyryl-CoA epimerase: L1857_31510.
Acetoacetyl-CoA => Acetyl-CoA. 2 Acetyl-CoA <=> CoA + Acetoacetyl-CoA (R00238, EC 2.3.1.9). Catalysed by acetyl-CoA C-acetyltransferase: L1857_01705, L1857_08825, L1857_18010, L1857_19135, L1857_25375, L1857_26840, L1857_26855, L1857_30625, L1857_31515, L1857_32455.
Enzyme N6-(dihydrolipoyl)lysine => Enzyme N6-(lipoyl)lysine. Enzyme N6-(dihydrolipoyl)lysine + NAD+ <=> Enzyme N6-(lipoyl)lysine + NADH + H+ (R07618, EC 1.8.1.4). Catalysed by dihydrolipoyl dehydrogenase: lpdA (L1857_28575), lpdA (L1857_29660).
L-Lysine <=> (3S)-3,6-Diaminohexanoate (R00461, EC 5.4.3.2). Catalysed by lysine 2,3-aminomutase: L1857_20340.
4-Trimethylammoniobutanal => 4-Trimethylammoniobutanoate. 4-Trimethylammoniobutanal + NAD+ + H2O <=> 4-Trimethylammoniobutanoate + NADH + H+ (R03283, EC 1.2.1.3). Catalysed by aldehyde dehydrogenase (NAD+): L1857_08740, L1857_27570.
